Beta-ketoadipate pathway in Acinetobacter amyesii

Class: Aromatic compound metabolism. Proteins placed by automatic annotation (unreviewed entries).

Sub-pathway: 5-oxo-4,5-dihydro-2-furylacetate from catechol
Step 1 of 3: catechol 1,2-dioxygenase (EC 1.13.11.1). Genes: B1202_11430 (A0A1T1GU74)
  catechol + O2 = cis,cis-muconate + 2 H(+) [RHEA:23852]
Step 3 of 3: muconolactone Delta-isomerase (EC 5.3.3.4). Genes: B1202_12225 (A0A1T1GT42)
  (S)-muconolactone = (4,5-dihydro-5-oxofuran-2-yl)-acetate [RHEA:12348]
